A KEGG organism pathway
Organism: Bordetella holmesii ATCC 51541 (Prokaryotes > Bacteria > Betaproteobacteria > Bordetella)
Derived from the reference map by orthology, which does not show that the pathway is active here.

## Reactions
* D-Mannose 6-phosphate <=> D-Mannose 1-phosphate (R01818, EC 5.4.2.8). Catalysed by phosphomannomutase / phosphoglucomutase: D560_0469.
* D-Fructose 1,6-bisphosphate => D-Fructose 6-phosphate. D-Fructose 1,6-bisphosphate + H2O <=> D-Fructose 6-phosphate + Orthophosphate (R00762, EC 3.1.3.11). Catalysed by fructose-1,6-bisphosphatase I: D560_2613.
* D-Fructose 1,6-bisphosphate <=> D-Glyceraldehyde 3-phosphate. D-Fructose 1,6-bisphosphate <=> Glycerone phosphate + D-Glyceraldehyde 3-phosphate (R01068, EC 4.1.2.13). Catalysed by fructose-bisphosphate aldolase, class II: fba (D560_3073).
* D-Glyceraldehyde 3-phosphate <=> Glycerone phosphate (R01015, EC 5.3.1.1). Catalysed by triosephosphate isomerase (TIM): tpiA (D560_0164).
* D-Fructose 1-phosphate <=> Glycerone phosphate + D-Glyceraldehyde (R02568, EC 4.1.2.13). Catalysed by fructose-bisphosphate aldolase, class II: fba.
* D-Mannose => D-Mannose 6-phosphate. Protein N(pi)-phospho-L-histidine + D-Mannose <=> Protein histidine + D-Mannose 6-phosphate (R02630, EC 2.7.1.191). Catalysed by mannose PTS system EIIA component: D560_3250.
* 2,4-Diketo-3-deoxy-L-fuconate => (S)-Lactate. 2,4-Diketo-3-deoxy-L-fuconate + H2O <=> (S)-Lactate + Pyruvate (R10691, EC 3.7.1.26). Catalysed by 2,4-didehydro-3-deoxy-L-rhamnonate hydrolase: D560_0409.

The pathway described above: Fructose and mannose metabolism - Bordetella holmesii ATCC 51541
KEGG pathway bho00051
Class: Metabolism > Carbohydrate metabolism
